# RNA processing > RNA modification > mRNA polyadenylation > poly(A) RNA polymerase activity > regulatory protein of poly(A) RNA polymerase activity

Organism: Oryza sativa Japonica Group
Source: MapMan bin assignment (MapMan store resource 541)

Genes assigned to this bin (2):
- LOC4340509 (polyadenylate-binding protein 2)
- LOC4330785 (polyadenylate-binding protein 2)

Identifier: 16.2.2.1.2
Parent bin: RNA processing > RNA modification > mRNA polyadenylation > poly(A) RNA polymerase activity
